Lipoate biosynthesis in Butyricimonas faecalis H184

Genome GCF_003991565.1 (Bacteroidota); 2 of 3 orthologous groups present.

- LipA, Lipoate synthase (COG0320; EC 2.8.1.8): D8S85_RS02660 (WP_127074767.1, 284 aa)
- LipB, Lipoate-protein ligase B (COG0321; EC 2.3.1.181): D8S85_RS02655 (WP_106624715.1, 226 aa)
Not found in this genome: LplA (COG0095)
